Protein biosynthesis > translation elongation > eEF1 aminoacyl-tRNA binding factor activity > eEF1B eEF1A-GDP-recycling complex
Utricularia gibba, MapMan bin assignment (PLAZA 5.0)

Identifier: 17.5.1.2
Parent bin: Protein biosynthesis > translation elongation > eEF1 aminoacyl-tRNA binding factor activity
Child terms with annotated genes: Protein biosynthesis > translation elongation > eEF1 aminoacyl-tRNA binding factor activity > eEF1B eEF1A-GDP-recycling complex > component eEF1B-beta/-delta (4); Protein biosynthesis > translation elongation > eEF1 aminoacyl-tRNA binding factor activity > eEF1B eEF1A-GDP-recycling complex > component eEF1B-gamma (2)

Protein biosynthesis > translation elongation > eEF1 aminoacyl-tRNA binding factor activity > eEF1B eEF1A-GDP-recycling complex > component eEF1B-beta/-delta (4):
unitig_26.g9286, unitig_749.g14337, unitig_8.g2986, unitig_22.g6179

Protein biosynthesis > translation elongation > eEF1 aminoacyl-tRNA binding factor activity > eEF1B eEF1A-GDP-recycling complex > component eEF1B-gamma (2):
- unitig_578.g16126
- unitig_37.g13099
